Organism: Cucumis melo. Proteins placed by automatic annotation (unreviewed entries).

Sub-pathway: L-glutamate from 2-oxoglutarate and L-glutamine (NAD(+) route)
Step 1 of 1: glutamate synthase (NADH) (EC 1.4.1.14). Genes: LOC103485701 (A0A1S3B4H4)
  2 L-glutamate + NAD(+) = L-glutamine + 2-oxoglutarate + NADH + H(+) [RHEA:13753]

Pathway: L-glutamate biosynthesis via GLT pathway (amino-acid biosynthesis) in Cucumis melo.
